Purine synthesis in Acinetobacter radioresistens WC A 157
Subsystem of AGORA2 Acinetobacter radioresistens WC A 157, a genome-scale metabolic model of Acinetobacter radioresistens WC A 157, version 2.01. It holds 12 reactions and 14 genes.

- N6-(1,2-Dicarboxyethyl)-AMP <=> AMP + Fumarate in the cytosol. adenylsuccinate lyase (EC 4.3.2.2), encoded by (ACINWCA157_RS05345 or WP_005406128.1) or (WP_005406128.1 or ACINWCA157_RS05345).
- (S)-2-[5-Amino-1-(5-phospho-D-ribosyl)imidazole-4-carboxamido]succinate <=> 5-Amino-1-(5-Phospho-D-ribosyl)imidazole-4-carboxamide + Fumarate in the cytosol. adenylosuccinate lyase (EC 4.3.2.2), encoded by (ACINWCA157_RS05345 or WP_005406128.1) or (WP_005406128.1 or ACINWCA157_RS05345).
- 10-Formyltetrahydrofolate + 5-Amino-1-(5-Phospho-D-ribosyl)imidazole-4-carboxamide <=> 5-Formamido-1-(5-phospho-D-ribosyl)imidazole-4-carboxamide + 5,6,7,8-Tetrahydrofolate in the cytosol. Phosphoribosylaminoimidazolecarboxamide Formyltransferase (EC 2.1.2.3), encoded by 903900.3.54_12.peg.
- H2O + IMP <=> 5-Formamido-1-(5-phospho-D-ribosyl)imidazole-4-carboxamide in the cytosol. IMP Cyclohydrolase (EC 2.1.2.3, 3.5.4.10), encoded by 903900.3.54_12.peg.
- L-glutamine + H2O + 5-Phospho-alpha-D-ribose 1-diphosphate => L-glutamate + Diphosphate + 5-Phospho-beta-D-ribosylamine in the cytosol. Glutamine Phosphoribosyldiphosphate Amidotransferase (EC 2.4.2.14), encoded by 903900.3.39.peg.
- ATP + Glycine + 5-Phospho-beta-D-ribosylamine => ADP + N1-(5-Phospho-D-ribosyl)glycinamide + H+ + phosphate in the cytosol. phosphoribosylglycinamide synthetase (EC 6.3.4.13), encoded by 903900.3.53.peg.
- 10-Formyltetrahydrofolate + N1-(5-Phospho-D-ribosyl)glycinamide => N2-Formyl-N1-(5-phospho-D-ribosyl)glycinamide + H+ + 5,6,7,8-Tetrahydrofolate in the cytosol. phosphoribosylglycinamide formyltransferase, irreversible (EC 2.1.2.2), encoded by 903900.3.1376_4.peg or 903900.3.2015_3.peg.
- ATP + N2-Formyl-N1-(5-phospho-D-ribosyl)glycinamide + L-glutamine + H2O => ADP + 2-(Formamido)-N1-(5-phospho-D-ribosyl)acetamidine + L-glutamate + H+ + phosphate in the cytosol. Phosphoribosylformylglycinamidine Synthase (EC 6.3.5.3), encoded by 903900.3.2041_5_6.peg or 903900.3.2041_5_6.peg.
- ATP + 2-(Formamido)-N1-(5-phospho-D-ribosyl)acetamidine => ADP + 5-amino-1-(5-phospho-D-ribosyl)imidazole + 2 H+ + phosphate in the cytosol. phosphoribosylaminoimidazole synthase (EC 6.3.3.1), encoded by 903900.3.2016_8.peg.
- 5-amino-1-(5-phospho-D-ribosyl)imidazole + ATP + Bicarbonate => 5-amino-1-(5-phospho-D-ribosyl)imidazole-4-carboxylate + ADP + H+ + phosphate in the cytosol. Phosphoribosylaminoimidazole carboxylase (EC 4.1.1.21), encoded by 903900.3.885_22.peg or 903900.3.886_9.peg.
- 5-amino-1-(5-phospho-D-ribosyl)imidazole-4-carboxylate + L-aspartate + ATP => (S)-2-[5-Amino-1-(5-phospho-D-ribosyl)imidazole-4-carboxamido]succinate + ADP + H+ + phosphate in the cytosol. phosphoribosylaminoimidazolesuccinocarboxamide synthase (EC 6.3.2.6), encoded by 903900.3.2439_10.peg.
- ATP + Formate + N1-(5-Phospho-D-ribosyl)glycinamide => ADP + N2-Formyl-N1-(5-phospho-D-ribosyl)glycinamide + H+ + phosphate in the cytosol. GAR transformylase-T (EC 2.1.2.-), encoded by WP_005406409.1 or ACINWCA157_RS06960.

Genes: ACINWCA157_RS05345, WP_005406128.1, 903900.3.54_12.peg, 903900.3.885_22.peg, 903900.3.886_9.peg, 903900.3.1376_4.peg, 903900.3.2015_3.peg, WP_005406409.1, ACINWCA157_RS06960, 903900.3.39.peg, 903900.3.53.peg, 903900.3.2016_8.peg, 903900.3.2439_10.peg, 903900.3.2041_5_6.peg